Organism: Amycolatopsis umgeniensis. Proteins placed by automatic annotation (unreviewed entries).

Other members. Genes: lspA (HDA45_001535, A0A841AZC8), lspA (HDA45_003091, A0A841B3D0)

Pathway: lipoprotein biosynthesis (signal peptide cleavage) (protein modification) in Amycolatopsis umgeniensis.
